Galactose metabolism in Camelimonas lactis

Class: Carbohydrate metabolism. Proteins placed by automatic annotation (unreviewed entries).

Member: UDP-glucose 4-epimerase (EC 5.1.3.2). Genes: EV666_1071 (A0A4R2GSH9), EV666_101136 (A0A4R2GXX2)
  UDP-alpha-D-glucose = UDP-alpha-D-galactose [RHEA:22168]
